A KEGG organism pathway
Organism: Aureimonas sp. SA4125 (Prokaryotes > Bacteria > Alphaproteobacteria > Aureimonas)
Projected from a reference pathway through KEGG orthologs, so not all of it need apply to this organism.

[Reactions]
  L-Tyrosine => L-Tyrosyl-tRNA(Tyr). ATP + L-Tyrosine + tRNA(Tyr) <=> AMP + Diphosphate + L-Tyrosyl-tRNA(Tyr) (R02918, EC 6.1.1.1). Catalysed by tyrosyl-tRNA synthetase: tyrS (Sa4125_20560).
  L-Alanine => L-Alanyl-tRNA. ATP + L-Alanine + tRNA(Ala) <=> AMP + Diphosphate + L-Alanyl-tRNA (R03038, EC 6.1.1.7). Catalysed by alanyl-tRNA synthetase: alaS1 (Sa4125_26230).
  L-Arginine => L-Arginyl-tRNA(Arg). ATP + L-Arginine + tRNA(Arg) <=> AMP + Diphosphate + L-Arginyl-tRNA(Arg) (R03646, EC 6.1.1.19). Catalysed by arginyl-tRNA synthetase: argS (Sa4125_18860).
  L-Asparaginyl-tRNA(Asn) => L-Aspartyl-tRNA(Asn). L-Asparaginyl-tRNA(Asn) + L-Glutamate + Orthophosphate + ADP <=> L-Aspartyl-tRNA(Asn) + L-Glutamine + ATP + H2O (R04212, EC 6.3.5.6). Catalysed by aspartyl-tRNA(Asn)/glutamyl-tRNA(Gln) amidotransferase subunit A: gatA (Sa4125_20320), Sa4125_32920; aspartyl-tRNA(Asn)/glutamyl-tRNA(Gln) amidotransferase subunit B: gatB (Sa4125_20360); aspartyl-tRNA(Asn)/glutamyl-tRNA(Gln) amidotransferase subunit C: gatC (Sa4125_20300).
  L-Cysteine => L-Cysteinyl-tRNA(Cys). ATP + L-Cysteine + tRNA(Cys) <=> AMP + Diphosphate + L-Cysteinyl-tRNA(Cys) (R03650, EC 6.1.1.16). Catalysed by cysteinyl-tRNA synthetase: cysS (Sa4125_13880).
  Glutaminyl-tRNA => L-Glutamyl-tRNA(Gln). Glutaminyl-tRNA + L-Glutamate + Orthophosphate + ADP <=> L-Glutamyl-tRNA(Gln) + L-Glutamine + ATP + H2O (R03905, EC 6.3.5.7). Catalysed by aspartyl-tRNA(Asn)/glutamyl-tRNA(Gln) amidotransferase subunit A: gatA, Sa4125_32920; aspartyl-tRNA(Asn)/glutamyl-tRNA(Gln) amidotransferase subunit B: gatB; aspartyl-tRNA(Asn)/glutamyl-tRNA(Gln) amidotransferase subunit C: gatC.
  Glycine => Glycyl-tRNA(Gly). ATP + Glycine + tRNA(Gly) <=> AMP + Diphosphate + Glycyl-tRNA(Gly) (R03654, EC 6.1.1.14). Catalysed by glycyl-tRNA synthetase alpha chain: glyQ (Sa4125_06030); glycyl-tRNA synthetase beta chain: glyS (Sa4125_06060).
  L-Histidine => L-Histidyl-tRNA(His). ATP + L-Histidine + tRNA(His) <=> AMP + Diphosphate + L-Histidyl-tRNA(His) (R03655, EC 6.1.1.21). Catalysed by histidyl-tRNA synthetase: hisS (Sa4125_03400).
  L-Isoleucine => L-Isoleucyl-tRNA(Ile). ATP + L-Isoleucine + tRNA(Ile) <=> AMP + Diphosphate + L-Isoleucyl-tRNA(Ile) (R03656, EC 6.1.1.5). Catalysed by isoleucyl-tRNA synthetase: ileS (Sa4125_03570).
  L-Leucine => L-Leucyl-tRNA. ATP + L-Leucine + tRNA(Leu) <=> AMP + Diphosphate + L-Leucyl-tRNA (R03657, EC 6.1.1.4). Catalysed by leucyl-tRNA synthetase: leuS (Sa4125_43820).
  L-Lysine => L-Lysyl-tRNA. ATP + L-Lysine + tRNA(Lys) <=> AMP + Diphosphate + L-Lysyl-tRNA (R03658, EC 6.1.1.6). Catalysed by lysyl-tRNA synthetase, class I: lysS (Sa4125_07210).
  L-Methionine => L-Methionyl-tRNA. ATP + L-Methionine + tRNA(Met) <=> AMP + Diphosphate + L-Methionyl-tRNA (R03659, EC 6.1.1.10). Catalysed by methionyl-tRNA synthetase: metS (Sa4125_21670).
  L-Methionyl-tRNA + 10-Formyltetrahydrofolate <=> Tetrahydrofolate + N-Formylmethionyl-tRNA (R03940, EC 2.1.2.9). Catalysed by methionyl-tRNA formyltransferase: fmt (Sa4125_02240).
  L-Phenylalanine => L-Phenylalanyl-tRNA(Phe). ATP + L-Phenylalanine + tRNA(Phe) <=> AMP + Diphosphate + L-Phenylalanyl-tRNA(Phe) (R03660, EC 6.1.1.20). Catalysed by phenylalanyl-tRNA synthetase alpha chain: pheS (Sa4125_00710); phenylalanyl-tRNA synthetase beta chain: pheT (Sa4125_00680).
  L-Proline => L-Prolyl-tRNA(Pro). ATP + L-Proline + tRNA(Pro) <=> AMP + Diphosphate + L-Prolyl-tRNA(Pro) (R03661, EC 6.1.1.15). Catalysed by prolyl-tRNA synthetase: proS (Sa4125_20060).
  L-Serine => L-Seryl-tRNA(Ser). ATP + L-Serine + tRNA(Ser) <=> AMP + Diphosphate + L-Seryl-tRNA(Ser) (R03662, EC 6.1.1.11). Catalysed by seryl-tRNA synthetase: serS (Sa4125_18920).
  L-Threonine => L-Threonyl-tRNA(Thr). ATP + L-Threonine + tRNA(Thr) <=> AMP + Diphosphate + L-Threonyl-tRNA(Thr) (R03663, EC 6.1.1.3). Catalysed by threonyl-tRNA synthetase: thrS (Sa4125_24570).
  L-Tryptophan => L-Tryptophanyl-tRNA(Trp). ATP + L-Tryptophan + tRNA(Trp) <=> AMP + Diphosphate + L-Tryptophanyl-tRNA(Trp) (R03664, EC 6.1.1.2). Catalysed by tryptophanyl-tRNA synthetase: trpS (Sa4125_46070).
  L-Valine => L-Valyl-tRNA(Val). ATP + L-Valine + tRNA(Val) <=> AMP + Diphosphate + L-Valyl-tRNA(Val) (R03665, EC 6.1.1.9). Catalysed by valyl-tRNA synthetase: valS (Sa4125_18790).
  L-Aspartate => L-Aspartyl-tRNA(Asp). tRNA(Asp) + L-Aspartate + ATP <=> L-Aspartyl-tRNA(Asp) + Diphosphate + AMP (R05577, EC 6.1.1.12). Catalysed by aspartyl-tRNA synthetase: Sa4125_13480.
  L-Glutamate => L-Glutamyl-tRNA(Glu). tRNA(Glu) + L-Glutamate + ATP <=> L-Glutamyl-tRNA(Glu) + Diphosphate + AMP (R05578, EC 6.1.1.17). Catalysed by glutamyl-tRNA synthetase: gltX_1 (Sa4125_22340), gltX_2 (Sa4125_26510).
  L-Serine => L-Seryl-tRNA(Sec). ATP + L-Serine + tRNA(Sec) <=> AMP + Diphosphate + L-Seryl-tRNA(Sec) (R08218, EC 6.1.1.11). Catalysed by seryl-tRNA synthetase: serS.

[Other genes on the map]
  Sa4125_t00340: tRNA-Ala [K14218]
  Sa4125_t00410: tRNA-Ala [K14218]
  Sa4125_t00430: tRNA-Ala [K14218]
  Sa4125_t00460: tRNA-Ala [K14218]
  Sa4125_t00480: tRNA-Ala [K14218]
  Sa4125_t00020: tRNA-Arg [K14219]
  Sa4125_t00280: tRNA-Arg [K14219]
  Sa4125_t00370: tRNA-Arg [K14219]
  Sa4125_t00500: tRNA-Arg [K14219]
  Sa4125_t00150: tRNA-Asn [K14220]
  Sa4125_t00190: tRNA-Asp [K14221]
  Sa4125_t00160: tRNA-Cys [K14222]
  Sa4125_t00040: tRNA-Gln [K14223]
  Sa4125_t00060: tRNA-Gln [K14223]
  Sa4125_t00070: tRNA-Glu [K14224]
  Sa4125_t00300: tRNA-Glu [K14224]
  Sa4125_t00100: tRNA-Gly [K14225]
  Sa4125_t00240: tRNA-Gly [K14225]
  Sa4125_t00450: tRNA-Gly [K14225]
  Sa4125_t00030: tRNA-His [K14226]
  Sa4125_t00350: tRNA-Ile [K14227]
  Sa4125_t00420: tRNA-Ile [K14227]
  Sa4125_t00470: tRNA-Ile [K14227]
  Sa4125_t00140: tRNA-Leu [K14228]
  Sa4125_t00170: tRNA-Leu [K14228]
  Sa4125_t00220: tRNA-Leu [K14228]
  Sa4125_t00360: tRNA-Leu [K14228]
  Sa4125_t00490: tRNA-Leu [K14228]
  Sa4125_t00200: tRNA-Lys [K14229]
  Sa4125_t00320: tRNA-Lys [K14229]
  Sa4125_t00110: tRNA-Met [K14230]
  Sa4125_t00330: tRNA-Ile [K14230]
  Sa4125_t00440: tRNA-fMet [K14230]
  Sa4125_t00380: tRNA-Phe [K14231]
  Sa4125_t00050: tRNA-Pro [K14232]
  Sa4125_t00130: tRNA-Pro [K14232]
  Sa4125_t00290: tRNA-Pro [K14232]
  Sa4125_t00010: tRNA-Ser [K14233]
  Sa4125_t00120: tRNA-Ser [K14233]
  Sa4125_t00210: tRNA-Ser [K14233]
  Sa4125_t00400: tRNA-Ser [K14233]
  Sa4125_t00080: tRNA-Thr [K14234]
  Sa4125_t00260: tRNA-Thr [K14234]
  Sa4125_t00390: tRNA-Thr [K14234]
  Sa4125_t00230: tRNA-Trp [K14235]
  Sa4125_t00250: tRNA-Tyr [K14236]
  Sa4125_t00090: tRNA-Val [K14237]
  Sa4125_t00180: tRNA-Val [K14237]
  Sa4125_t00310: tRNA-Val [K14237]

The pathway described above: Aminoacyl-tRNA biosynthesis - Aureimonas sp. SA4125
KEGG pathway auz00970
Class: Genetic Information Processing > Translation
